Nucleotide excision repair - Streptomyces glaucescens
KEGG pathway sgu03420
Organism: Streptomyces glaucescens (Prokaryotes > Bacteria > Actinomycetota > Streptomyces)
Projected from a reference pathway through KEGG orthologs, so not all of it need apply to this organism.
Class: Genetic Information Processing > Replication and repair

Genes
- mfd (SGLAU_14165): Transcription-repair-coupling factor [K03723; EC 5.6.2.4]
- uvrA (SGLAU_08800): UvrABC system protein A [K03701]
- SGLAU_29330: excinuclease ABC subunit A [K03701]
- uvrB (SGLAU_08865): UvrABC system protein B [K03702]
- uvrC (SGLAU_08765): UvrABC system protein C [K03703]
- uvrD1 (SGLAU_20620): ATP-dependent DNA helicase UvrD1 [K03657; EC 5.6.2.4]
- SGLAU_03625: hypothetical protein [K03657; EC 5.6.2.4]
- SGLAU_22245: ATP-dependent DNA helicase [K03657; EC 5.6.2.4]
- uvrD2 (SGLAU_22265): ATP-dependent DNA helicase UvrD2 [K03657; EC 5.6.2.4]
- polA (SGLAU_09060): DNA polymerase I [K02335; EC 2.7.7.7]
- ligA (SGLAU_23595): DNA ligase [K01972; EC 6.5.1.2]
- SGLAU_15330: ATP-dependent DNA helicase [K10843; EC 5.6.2.4]
